C5-Branched dibasic acid metabolism - Lacticaseibacillus zeae
KEGG pathway lze00660
Organism: Lacticaseibacillus zeae (Prokaryotes > Bacteria > Bacilli > Lacticaseibacillus)
Derived from the reference map by orthology, which does not show that the pathway is active here.
Class: Metabolism > Carbohydrate metabolism

[Reactions]
* Pyruvate => (S)-2-Acetolactate. (S)-2-Acetolactate + CO2 <=> 2 Pyruvate (R00226, EC 2.2.1.6). Catalysed by acetolactate synthase I/II/III large subunit: alsS (KG087_08825).
* (S)-2-Acetolactate => (R)-Acetoin. (S)-2-Acetolactate <=> (R)-Acetoin + CO2 (R02948, EC 4.1.1.5). Catalysed by acetolactate decarboxylase: budA (KG087_08820).
